# Cell cycle organisation > DNA replication > elongation > single-stranded-DNA binding RPA complex > component RPA3

Organism: Utricularia gibba
Source: MapMan bin assignment (PLAZA 5.0)

Genes assigned to this bin (1):
- unitig_749.g14301

Identifier: 13.2.3.5.3
Parent bin: Cell cycle organisation > DNA replication > elongation > single-stranded-DNA binding RPA complex
